Path2Models BMID000000141820: Vitamin B6 metabolism
Organism: Azospirillum sp. (strain B510)
24 reactions and 17 genes.
The model assigns no subsystems; reactions are grouped by the KEGG pathway of their KEGG reaction, so a group may be only a fragment of its pathway. Arrows are two-way because the pipeline did not curate directions.

reaction | equation | compartment | EC | gene rule | PMID
Pyridoxamine-5'-phosphate:oxygen oxidoreductase (deaminating) | H2O + pyridoxamine 5'-phosphate(1-) + dioxygen <-> NH4(+) + pyridoxal 5'-phosphate + hydrogen peroxide | intracellular | 1.4.3.5 | AZL_009950 or MetaCyc_GBYD_1012_MONOMER | -
Pyridoxamine:oxygen oxidoreductase (deaminating) | H2O + dioxygen + pyridoxaminium(1+) <-> NH4(+) + hydrogen peroxide + pyridoxal | intracellular | 1.4.3.5 | AZL_009950 | -
2-(Acetamidomethylene)succinate amidohydrolase (deaminating, decarboxylating) | H(+) + 2-(acetamidomethylidene)succinate(2-) + 2 H2O <-> CO(2) + NH4(+) + 4-oxobutanoate + acetate | intracellular | 3.5.1.29 | - | -
3-Hydroxy-2-methylpyridine-4,5-dicarboxylate 4-carboxy-lyase | H(+) + 5-hydroxy-6-methylpyridine-3,4-dicarboxylate <-> CO(2) + 5-hydroxy-6-methylpyridine-3-carboxylate | intracellular | 4.1.1.51 | - | -
3-hydroxy-2-methylpyridine-5-carboxylate,NADPH:oxygen oxidoreductase (decyclizing) | 5-hydroxy-6-methylpyridine-3-carboxylate + dioxygen + NADPH <-> 2-(acetamidomethylidene)succinate(2-) + NADP(+) | intracellular | 1.14.12.4 | - | -
Pyridoxine:NADP+ 4-oxidoreductase | H(+) + pyridoxal + NADPH <-> pyridoxine + NADP(+) | intracellular | 1.1.1.65 | AZL_009950 | -
ATP:pyridoxine 5'-phosphotransferase | H(+) + pyridoxine 5'-phosphate(2-) + ADP <-> ATP + pyridoxine | intracellular | 2.7.1.-, 2.7.1.35 | AZL_008950 | -
Pyridoxine:oxygen oxidoreductase (deaminating) | dioxygen + pyridoxine <-> hydrogen peroxide + pyridoxal | intracellular | 1.1.3.12, 1.4.3.5 | AZL_009950 | -
ATP:pyridoxal 5'-phosphotransferase | H(+) + pyridoxal 5'-phosphate + ADP <-> ATP + pyridoxal | intracellular | 2.7.1.35 | AZL_008950 or MetaCyc_GBYD_911_MONOMER | -
pyridoxal-5'-phosphate phosphohydrolase | pyridoxal + phosphate <-> pyridoxal 5'-phosphate + H2O | intracellular | 3.1.3.74 | AZL_008950 | -
Pyridoxine 5-phosphate:oxygen oxidoreductase | dioxygen + pyridoxine 5'-phosphate(2-) <-> pyridoxal 5'-phosphate + hydrogen peroxide | intracellular | 1.4.3.5 | AZL_009950 or MetaCyc_GBYD_1012_MONOMER | -
Pyridoxamine:pyruvate aminotransferase | pyruvate + pyridoxaminium(1+) <-> pyridoxal + L-alanine zwitterion | intracellular | 2.6.1.30 | - | -
Pyridoxal:NAD+ 4-oxidoreductase | H(+) + NADH(2-) + 4-pyridoxolactone <-> pyridoxal + NAD(+) | intracellular | 1.1.1.107 | MetaCyc_GBYD_4037_MONOMER | -
NAD-dependent threonine 4-phosphate dehydrogenase | 2 H(+) + NADH(2-) + (2S)-2-amino-3-oxo-4-(phosphonatooxy)butanoate <-> 4-(phosphonooxy)-L-threonine + NAD(+) | intracellular | 1.1.1.262 | AZL_011750 or AZL_b03390 or MetaCyc_GBYD_4447_MONOMER or MetaCyc_GBYD_1194_MONOMER | -
4-phospho-D-erythronate:NAD+ 2-oxidoreductase | H(+) + NADH(2-) + (R)-3-hydroxy-2-oxo-4-(phosphonatoooxy)butanoate <-> 4-O-phosphonato-D-erythronate(3-) + NAD(+) | intracellular | 1.1.1.290 | - | -
D-erythrose 4-phosphate:NAD+ oxidoreductase | H2O + D-erythrose 4-phosphate(2-) + NAD(+) <-> 2 H(+) + NADH(2-) + 4-O-phosphonato-D-erythronate(3-) | intracellular | 1.2.1.72 | MetaCyc_GBYD_988_MONOMER | -
O-Phospho-4-hydroxy-L-threonine phospho-lyase (adding water) | H2O + 4-(phosphonooxy)-L-threonine <-> 4-hydroxy-L-threonine + phosphate | intracellular | 4.2.3.1 | AZL_009530 or AZL_a00770 or AZL_b02460 | -
O-Phospho-4-hydroxy-L-threonine:2-oxoglutarate aminotransferase | 2-oxoglutarate + 4-(phosphonooxy)-L-threonine <-> (R)-3-hydroxy-2-oxo-4-(phosphonatoooxy)butanoate + L-glutamate | intracellular | 2.6.1.52 | AZL_c00880 or MetaCyc_GBYD_4831_MONOMER | -
pyridoxine-5'-phosphate phosphohydrolase | H2O + pyridoxine 5'-phosphate(2-) <-> pyridoxine + phosphate | intracellular | 3.1.3.74 | AZL_008950 | -
R07406 | 2 H(+) + (2S)-2-amino-3-oxo-4-(phosphonatooxy)butanoate <-> 3-ammonio-2-oxopropyl phosphate(1-) + CO(2) | intracellular | 1.1.1.262 | - | -
pyridoxine 5'-phosphate synthase | H(+) + 2 H2O + pyridoxine 5'-phosphate(2-) + phosphate <-> 3-ammonio-2-oxopropyl phosphate(1-) + 1-deoxy-D-xylulose 5-phosphate(2-) | intracellular | 2.6.99.2 | AZL_011790 or MetaCyc_GBYD_1198_MONOMER | -
ATP:pyridoxal 5'-phosphotransferase | H(+) + pyridoxamine 5'-phosphate(1-) + ADP <-> ATP + pyridoxaminium(1+) | intracellular | 2.7.1.35 | AZL_008950 or MetaCyc_GBYD_911_MONOMER | -
pyridoxamine-5'-phosphate phosphohydrolase | H2O + pyridoxamine 5'-phosphate(1-) <-> pyridoxaminium(1+) + phosphate | intracellular | 3.1.3.74 | AZL_008950 | -
4-Pyridoxolactone lactonohydrolase | H(+) + 4-pyridoxate <-> 4-pyridoxolactone + H2O | intracellular | 3.1.1.27 | - | -